Menaquinone biosynthesis in Singulisphaera acidiphila DSM 18658

Genome GCF_000242455.2 (Planctomycetota); 6 of 12 orthologous groups present.

- MenH, 2-succinyl-6-hydroxy-2,4-cyclohexadiene-1-carboxylate synthase (COG0596; EC 4.2.99.20): SINAC_RS00180 (WP_015243683.1, 286 aa), SINAC_RS03850 (WP_015244382.1, 286 aa), SINAC_RS05880 (WP_015244764.1, 258 aa), SINAC_RS06920 (WP_020465775.1, 317 aa), SINAC_RS07850 (WP_015245150.1, 291 aa), SINAC_RS10995 (WP_015245709.1, 283 aa), SINAC_RS14275 (WP_015246345.1, 262 aa), SINAC_RS17190 (WP_015246895.1, 282 aa), SINAC_RS17890 (WP_015247029.1, 320 aa), SINAC_RS20725 (WP_015247552.1, 334 aa), SINAC_RS20905 (WP_015247586.1, 331 aa), SINAC_RS26590 (WP_015248671.1, 319 aa), SINAC_RS27315 (WP_015248804.1, 298 aa), SINAC_RS28990 (WP_015249124.1, 314 aa), SINAC_RS35815 (WP_015250425.1, 263 aa)
- MenE/FadK, O-succinylbenzoic acid-CoA ligase (COG0318; EC 6.2.1.26): SINAC_RS17895 (WP_015247031.1, 579 aa), SINAC_RS26620 (WP_015248677.1, 554 aa), SINAC_RS29985 (WP_015249310.1, 560 aa), SINAC_RS31070 (WP_015249509.1, 502 aa), SINAC_RS33970 (WP_015250062.1, 557 aa), SINAC_RS34580 (WP_015250181.1, 4844 aa), SINAC_RS34970 (WP_237722715.1, 1169 aa), SINAC_RS36375 (WP_015250533.1, 523 aa)
- FadM, 1,4-dihydroxy-2-naphthoyl-CoA hydrolase (COG0824; EC 3.1.2.28): SINAC_RS10915 (WP_015245693.1, 147 aa), SINAC_RS34640 (WP_015250193.1, 145 aa)
- MqnA, Chorismate dehydratase (COG1427; EC 4.2.1.151): SINAC_RS29800 (WP_015249275.1, 277 aa)
- MtnN, Futalosine hydrolase (COG0775; EC 3.2.2.26): SINAC_RS14560 (WP_015246402.1, 265 aa), SINAC_RS19715 (WP_015247362.1, 287 aa)
- MqnD, 1,4-dihydroxy-6-naphtoate synthase (COG2107; EC 4.1.-.-): SINAC_RS32090 (WP_020466411.1, 282 aa)
Not found in this genome: MenF (COG1169), MenD (COG1165), MenC (COG1441), MenB (COG0447), MenA (COG1575), Add (COG1816)
